EMBL GEMs Lysobacter spongiicola DSM 21749: Tyrosine metabolism
Organism: Lysobacter spongiicola DSM 21749
6 reactions and 4 genes.
The model file names no subsystems; reactions are grouped by the subsystem or pathway that their identifiers have in BiGG, VMH, KEGG or MetaCyc, so a group may be only a fragment of its pathway.

- 3-(4-Hydroxyphenyl)pyruvate + O2 => CO2 + Homogentisate in the cytosol. 4 Hydroxyphenylpyruvateoxygen oxidoreductase (EC 1.13.11.27), encoded by WP_078757811.1.
- O2 + Homogentisate => H+ + 4 Maleylacetoacetate in the cytosol. Homogentisateoxygen 1 2 oxidoreductase  decyclizing (EC 1.13.11.5), encoded by WP_078757810.1.
- 4 Maleylacetoacetate => 4 Fumarylacetoacetate in the cytosol. Maleylacetoacetate isomerase (EC 5.2.1.2), encoded by WP_078757784.1.
- H2O + 4 Fumarylacetoacetate => Acetoacetate + Fumarate + H+ in the cytosol. Fumarylacetoacetase (EC 3.7.1.2), no gene assigned.
- 5-Carboxymethyl-2-hydroxymuconate => 5-Carboxy-2-oxohept-3-enedioate in the cytosol. 5 carboxymethyl 2 hydroxymuconate delta isomerase (EC 5.3.3.10), no gene assigned.
- 2-Hydroxyhepta-2-4-dienedioate <=> 2-Oxohept-3-ene-1,7-dioate in the cytosol. 2-hydroxyhepta-2,4-diene-1,7-dioate isomerase, encoded by WP_078759007.1.